One subsystem of Gut microbiome atlas model msp_0636, a genome-scale metabolic model of Alistipes [Bacteroidales] bacterium 55 9 (metagenomic species pangenome msp_0636): 18 reactions.
The model file names no subsystems; reactions are grouped by the subsystem or pathway that their identifiers have in BiGG, VMH, KEGG or MetaCyc, so a group may be only a fragment of its pathway.

1. serine O-acetyltransferase, EC 2.3.1.30
   Acetyl-CoA + L-Serine -> CoA + O-Acetyl-L-serine  (cytosol)

2. L-Serine hydro-lyase (deaminating), EC 4.3.1.17
   L-Serine <-> H2O + Dehydroalanine  (cytosol)

3. L-Cysteine L-homocysteine-lyase (deaminating), EC 4.1.99.1, 4.4.1.1, 4.4.1.8
   H2O + L-Cysteine -> NH3 + Pyruvate + H2S  (cytosol)

4. L-Cystine Lysteine-lyase (deaminating), EC 4.4.1.1, 4.4.1.8
   H2O + L-Cystine <-> NH3 + Pyruvate + Thiocysteine  (cytosol)

5. O-Acetyl-L-homoserine acetate-lyase (adding methanethiol), EC 2.5.1.49, 4.2.99.8, 4.2.99.10
   H2S + O-Acetyl-L-homoserine -> Acetate + H+ + Homocysteine  (cytosol)

6. O3-Acetyl-L-serine acetate-lyase (adding hydrogen sulfide), EC 2.5.1.47, 2.5.1.48
   Acetate + S-sulfocysteine -> H2S2O3 + O-Acetyl-L-serine  (cytosol)

7. O-Acetyl-L-homoserine acetate-lyase (adding methanethiol), EC 2.5.1.49
   H2S2O3 + O-Acetyl-L-homoserine + trdrd -> Acetate + Sulfite + Homocysteine + trdox  (cytosol)

8. 5-Methyltetrahydrofolate:L-homocysteine S-methyltransferase, EC 2.1.1.13, 2.1.1.14
   5-Methyltetrahydrofolate + Homocysteine -> L-Methionine + Tetrahydrofolate  (cytosol)

9. ATP:L-methione S-adenosyltransferase, EC 2.5.1.6
   H2O + ATP + L-Methionine <-> Phosphate + PPi + S-Adenosyl-L-methionine  (cytosol)

10. S-Adenosyl-L-methionine:DNA (cytosine-5-)-methyltransferase, EC 2.1.1.37
   S-Adenosyl-L-methionine + DNA cytosine -> S-Adenosyl-homocysteine + H+ + DNA 5-methylcytosine  (cytosol)

11. S-Adenosyl-L-homocysteine homocysteinylribohydrolase, EC 3.2.2.9
   H2O + S-Adenosyl-homocysteine <-> Adenine + S-Ribosylhomocysteine  (cytosol)

12. Methylthioadenosine methylthioribohydrolase, EC 3.2.2.16, 3.2.2.9
   H2O + 5-Methylthioadenosine <-> Adenine + 5-Methylthio-D-ribose  (cytosol)

13. 5'-Methylthioadenosine:orthophosphate, EC 2.4.2.28
   Phosphate + H+ + 5-Methylthioadenosine <-> Adenine + methylthioribose-1-phosphate  (cytosol)

14. Acetyl-CoA:L-homoserine O-acetyltransferase, EC 2.3.1.31
   Acetyl-CoA + L-Homoserine -> CoA + O-Acetyl-L-homoserine  (cytosol)

15. Succinyl-CoA:L-homoserine O-succinyltransferase, EC 2.3.1.46
   Succinyl-CoA + L-Homoserine -> CoA + O-Succinyl-L-homoserine  (cytosol)

16. L-Cysteine:2-oxoglutarate aminotransferase, EC 2.6.1.3, 2.6.1.1
   2-Oxoglutarate + L-Cysteine <-> L-Glutamate + Mercaptopyruvate  (cytosol)

17. L-Cysteate:2-oxoglutarate aminotransferase, EC 2.6.1.1
   2-Oxoglutarate + L-Cysteate <-> L-Glutamate + 3-Sulfopyruvate  (cytosol)

18. 3-Sulfino-L-alanine:2-oxoglutarate aminotransferase, EC 2.6.1.1
   L-Glutamate + 3-Sulfinopyruvate -> 2-Oxoglutarate + 3-Sulfinoalanine  (cytosol)

Subsystem: Cysteine and methionine metabolism